Organism: Streptomyces swartbergensis. Proteins placed by automatic annotation (unreviewed entries).

Sub-pathway: GMP from XMP (L-Gln route)
Step 1 of 1: GMP synthase (glutamine-hydrolyzing) (EC 6.3.5.2). Genes: guaA (CA983_35325, A0A2C9ZLT3)
  XMP + L-glutamine + ATP + H2O = GMP + L-glutamate + AMP + diphosphate + 2 H(+) [RHEA:11680]

Pathway: GMP biosynthesis (purine metabolism) in Streptomyces swartbergensis.
